# Chromatin organisation > post-translational histone modification > histone lysine methylation > COMPASS histone trimethylation complex > component ASH2

Organism: Capsicum annuum
Source: MapMan bin assignment (PLAZA 5.0)

Genes assigned to this bin (1):
- CAN.G717.4

Identifier: 12.3.3.1.1
Parent bin: Chromatin organisation > post-translational histone modification > histone lysine methylation > COMPASS histone trimethylation complex
